Organism: Streptomyces nigrescens. Proteins placed by automatic annotation (unreviewed entries).

Sub-pathway: chorismate from D-erythrose 4-phosphate and phosphoenolpyruvate
Step 2 of 7: 3-dehydroquinate synthase (EC 4.2.3.4). Genes: aroB (Sliba_60200, A0A640TPG6)
  7-phospho-2-dehydro-3-deoxy-D-arabino-heptonate = 3-dehydroquinate + phosphate [RHEA:21968]
Step 7 of 7: chorismate synthase (EC 4.2.3.5). Genes: aroC (Sliba_60220, A0A640TQ50)
  5-O-(1-carboxyvinyl)-3-phosphoshikimate = chorismate + phosphate [RHEA:21020]

Pathway: chorismate biosynthesis (metabolic intermediate biosynthesis) in Streptomyces nigrescens.
